Protein modification > phosphorylation > protein serine/threonine phosphatase superfamily > PPP Fe-Zn-dependent phosphatase families > PP2A-class  phosphatase complexes > scaffold component A
Lupinus albus, MapMan bin assignment (PLAZA 5.0)

Identifier: 18.4.25.1.2.1
Parent bin: Protein modification > phosphorylation > protein serine/threonine phosphatase superfamily > PPP Fe-Zn-dependent phosphatase families > PP2A-class  phosphatase complexes

Genes assigned to this bin (6):
- Lalb_Chr10g0099911
- Lalb_Chr06g0166161
- Lalb_Chr14g0371251
- Lalb_Chr17g0342011
- Lalb_Chr10g0099901
- Lalb_Chr24g0397731
